DTDP-L-rhamnose biosynthesis in Clostridium ragsdalei P11

Class: Carbohydrate biosynthesis. Proteins placed by automatic annotation (unreviewed entries).

Member: dTDP-4-dehydrorhamnose 3,5-epimerase (EC 5.1.3.13). Genes: rmlC (CLRAG_06720, A0A1A6B0M0)
  dTDP-4-dehydro-6-deoxy-alpha-D-glucose = dTDP-4-dehydro-beta-L-rhamnose [RHEA:16969]
Other members. Genes: rmlD (CLRAG_06710, A0A1A6B0S9)
